A KEGG organism pathway
Organism: Mannheimia glucosida (Prokaryotes > Bacteria > other Gammaproteobacteria > Mannheimia)
The steps and any description are KEGG's general ones. This genome's genes are matched to them by orthology.
Only part of this genome's gene assignments is listed here.

[Reactions]
  sn-Glycerol 3-phosphate => 1-Acyl-sn-glycerol 3-phosphate. sn-Glycerol 3-phosphate + Acyl-CoA <=> 1-Acyl-sn-glycerol 3-phosphate + CoA (R00851, EC 2.3.1.15). Catalysed by glycerol-3-phosphate O-acyltransferase: plsB (ACJ7Z2_05925).
  Glycerol => sn-Glycerol 3-phosphate. ATP + Glycerol <=> ADP + sn-Glycerol 3-phosphate (R00847, EC 2.7.1.30). Catalysed by glycerol kinase: glpK (ACJ7Z2_03015).
  Glycerone => Glycerone phosphate. Phosphoenolpyruvate + Glycerone <=> Pyruvate + Glycerone phosphate (R01012, EC 2.7.1.121). Catalysed by phosphoenolpyruvate---glycerone phosphotransferase subunit DhaK: dhaK (ACJ7Z2_10860).

The pathway described above: Glycerolipid metabolism - Mannheimia glucosida
KEGG pathway mglu00561
Class: Metabolism > Lipid metabolism
